L-leucine biosynthesis in Borborobacter arsenicus

Class: Amino-acid biosynthesis. Proteins placed by automatic annotation (unreviewed entries).

Sub-pathway: L-leucine from 3-methyl-2-oxobutanoate
Step 1 of 4: 2-isopropylmalate synthase (EC 2.3.3.13). Genes: leuA (EET67_22525, A0A432V0H0)
  3-methyl-2-oxobutanoate + acetyl-CoA + H2O = (2S)-2-isopropylmalate + CoA + H(+) [RHEA:21524]
Step 2 of 4: 3-isopropylmalate dehydratase (EC 4.2.1.33). Genes: leuD (EET67_19090, A0A432V266), leuC (EET67_07295, A0A432V8C0)
  (2R,3S)-3-isopropylmalate = (2S)-2-isopropylmalate [RHEA:32287]
Step 3 of 4: 3-isopropylmalate dehydrogenase (EC 1.1.1.85). Genes: leuB (EET67_19075, A0A432V256)
  (2R,3S)-3-isopropylmalate + NAD(+) = 4-methyl-2-oxopentanoate + CO2 + NADH [RHEA:32271]
Step 4 of 4: branched-chain-amino-acid transaminase (EC 2.6.1.42). Genes: ilvE (EET67_15005, A0A432V3Z0)
  L-isoleucine + 2-oxoglutarate = (S)-3-methyl-2-oxopentanoate + L-glutamate [RHEA:24801]
  L-leucine + 2-oxoglutarate = 4-methyl-2-oxopentanoate + L-glutamate [RHEA:18321]
  L-valine + 2-oxoglutarate = 3-methyl-2-oxobutanoate + L-glutamate [RHEA:24813]
